Organism: Marchantia polymorpha
Source: MapMan bin assignment (PLAZA 5.0)

Genes assigned to this bin (1):
- Mapoly0097s0017

MapMan bin: RNA biosynthesis > RNA polymerase II-dependent transcription > transcription co-activation > MEDIATOR complex > head module > component MED20
Identifier: 15.3.4.4.1.7
Parent bin: RNA biosynthesis > RNA polymerase II-dependent transcription > transcription co-activation > MEDIATOR complex > head module
